Peptide metabolism in Ralstonia sp 5 7 47FAA
Subsystem of AGORA2 Ralstonia sp 5 7 47FAA, a genome-scale metabolic model of Ralstonia sp 5 7 47FAA, version 2.01. It holds 18 reactions and 4 genes.

1. Hydrolysis of L-alanyl-L-aspartate (ALAASP1c), EC 3.4.11.23
   L-alanyl-L-aspartate + H2O <-> L-alanine + L-aspartate  (cytosol)
   Genes: (658664.3.peg.2981 and 658664.3.peg.3632) or 658664.3.peg.3260 or 658664.3.peg.3607 or 658664.3.peg.3632

2. Hydrolysis of L-alanyl-L-glutamine (ALAGLN1c), EC 3.4.11.23
   L-alanyl-L-glutamine + H2O <-> L-alanine + L-glutamine  (cytosol)
   Genes: (658664.3.peg.2981 and 658664.3.peg.3632) or 658664.3.peg.3260 or 658664.3.peg.3607 or 658664.3.peg.3632

3. Hydrolysis of L-alanyl-L-glutamate (ALAGLU1c), EC 3.4.11.23
   L-alanyl-L-glutamate + H2O <-> L-alanine + L-glutamate  (cytosol)
   Genes: (658664.3.peg.2981 and 658664.3.peg.3632) or 658664.3.peg.3260 or 658664.3.peg.3607 or 658664.3.peg.3632

4. Hydrolysis of L-alanylglycine (ALAGLY1c), EC 3.4.11.23
   L-alanylglycine + H2O <-> L-alanine + Glycine  (cytosol)
   Genes: (658664.3.peg.2981 and 658664.3.peg.3632) or 658664.3.peg.3260 or 658664.3.peg.3607 or 658664.3.peg.3632

5. Hydrolysis of L-alanyl-L-histidine (ALAHIS1c), EC 3.4.11.23
   L-alanyl-L-histidine + H2O <-> L-alanine + L-histidine  (cytosol)
   Genes: (658664.3.peg.2981 and 658664.3.peg.3632) or 658664.3.peg.3260 or 658664.3.peg.3607 or 658664.3.peg.3632

6. Hydrolysis of L-alanyl-L-leucine (ALALEU1c), EC 3.4.11.23
   L-alanyl-L-leucine + H2O <-> L-alanine + L-leucine  (cytosol)
   Genes: (658664.3.peg.2981 and 658664.3.peg.3632) or 658664.3.peg.3260 or 658664.3.peg.3607 or 658664.3.peg.3632

7. Hydrolysis of L-alanyl-L-threonine (ALATHR1c), EC 3.4.11.23
   L-alanyl-L-threonine + H2O <-> L-alanine + L-threonine  (cytosol)
   Genes: (658664.3.peg.2981 and 658664.3.peg.3632) or 658664.3.peg.3260 or 658664.3.peg.3607 or 658664.3.peg.3632

8. Hydrolysis of L-methionyl-L-alanine (METALA1c), EC 3.4.11.23
   H2O + L-methionyl-L-alanine <-> L-alanine + L-methionine  (cytosol)
   Genes: (658664.3.peg.2981 and 658664.3.peg.3632) or 658664.3.peg.3260 or 658664.3.peg.3607 or 658664.3.peg.3632

9. Hydrolysis of Glycyl-L-methionine (GLYMET1c), EC 3.4.11.23
   Glycyl-L-methionine + H2O <-> Glycine + L-methionine  (cytosol)
   Genes: (658664.3.peg.2981 and 658664.3.peg.3632) or 658664.3.peg.3260 or 658664.3.peg.3607 or 658664.3.peg.3632

10. Hydrolysis of Glycyl-L-asparagine (GLYASN1c), EC 3.4.11.23
   Glycyl-L-asparagine + H2O <-> L-asparagine + Glycine  (cytosol)
   Genes: (658664.3.peg.2981 and 658664.3.peg.3632) or 658664.3.peg.3260 or 658664.3.peg.3607 or 658664.3.peg.3632

11. Hydrolysis of Glycyl-L-aspartate (GLYASP1c), EC 3.4.11.23
   Glycyl-L-aspartate + H2O <-> L-aspartate + Glycine  (cytosol)
   Genes: (658664.3.peg.2981 and 658664.3.peg.3632) or 658664.3.peg.3260 or 658664.3.peg.3607 or 658664.3.peg.3632

12. Hydrolysis of Glycyl-L-glutamine (GLYGLN1c), EC 3.4.11.23
   Glycyl-L-glutamine + H2O <-> L-glutamine + Glycine  (cytosol)
   Genes: (658664.3.peg.2981 and 658664.3.peg.3632) or 658664.3.peg.3260 or 658664.3.peg.3607 or 658664.3.peg.3632

13. Hydrolysis of Glycyl-L-glutamate (GLYGLU1c), EC 3.4.11.23
   Glycyl-L-glutamate + H2O <-> L-glutamate + Glycine  (cytosol)
   Genes: (658664.3.peg.2981 and 658664.3.peg.3632) or 658664.3.peg.3260 or 658664.3.peg.3607 or 658664.3.peg.3632

14. Hydrolysis of Glycylleucine (GLYLEUHYDROc), EC 3.4.11.2
   Glycylleucine + H2O <-> Glycine + L-leucine  (cytosol)
   Genes: (658664.3.peg.2981 and 658664.3.peg.3632) or 658664.3.peg.3260 or 658664.3.peg.3607 or 658664.3.peg.3632

15. Hydrolysis of Glycylphenylalanine (GLYPHEHYc), EC 3.4.11.2
   Glycylphenylalanine + H2O <-> Glycine + L-phenylalanine  (cytosol)
   Genes: (658664.3.peg.2981 and 658664.3.peg.3632) or 658664.3.peg.3260 or 658664.3.peg.3607 or 658664.3.peg.3632

16. Hydrolysis of Prolylglycine (GLYPROPRO1c), EC 3.4.13.18
   Glycylproline + H2O <-> Glycine + L-proline  (cytosol)
   Genes: (658664.3.peg.2981 and 658664.3.peg.3632) or 658664.3.peg.3260 or 658664.3.peg.3607 or 658664.3.peg.3632

17. Hydrolysis of Glycyl-L-tyrosine (GLYTYR1c), EC 3.4.11.23
   Glycyl-L-tyrosine + H2O <-> Glycine + L-tyrosine  (cytosol)
   Genes: (658664.3.peg.2981 and 658664.3.peg.3632) or 658664.3.peg.3260 or 658664.3.peg.3607 or 658664.3.peg.3632

18. Gly-Cys aminopeptidase (AMPTASEGC)
   Gly-Cys + H2O -> L-cysteine + Glycine  (cytosol)
   Genes: (658664.3.peg.2981 and 658664.3.peg.3632) or 658664.3.peg.3260 or 658664.3.peg.3607 or 658664.3.peg.3632